allantoin degradation to glyoxylate II

Organism: Vitis vinifera
Source: GrapeCyc enzyme list, placed on PMN pathways by enzyme name (computationally predicted pathway/genome database)

Reactions in order:
[allantoin degradation to ureidoglycolate II (ammonia producing)]
1. (S)-(+)-allantoin [out] + H+ [out] => (S)-(+)-allantoin [in] + H+ [in] (TRANS-RXN0-444; location: inner membrane (sensu Gram-negative Bacteria))
   no enzyme is linked to this step in the database
2. (S)-(+)-allantoin + H2O => H+ + allantoate (EC 3.5.2.5; ALLANTOINASE-RXN)
   enzyme: allantoinase, encoded by Vitvi10g04307
3. 2 H+ + allantoate + H2O => (S)-ureidoglycine + ammonium + CO2 (EC 3.5.3.9; ALLANTOATE-DEIMINASE-RXN)
   enzyme: allantoate amidohydrolase, encoded by Vitvi07g04735, Vitvi09g04296, Vitvi01g00103
4. (S)-ureidoglycine + H2O => (S)-ureidoglycolate + ammonium (EC 3.5.3.26; URUR-RXN)
   enzyme: (S)-ureidoglycine aminohydrolase, encoded by Vitvi00g04842, Vitvi13g04620
5. 2 H+ + H2O + (S)-ureidoglycolate => 2 ammonium + CO2 + glyoxylate (EC 3.5.1.116; UREIDOGLYCOLATE-HYDROLASE-RXN)
   enzyme: ureidoglycolate amidohydrolase, encoded by Vitvi05g00654

Genes (7): Vitvi10g04307, Vitvi07g04735, Vitvi09g04296, Vitvi01g00103, Vitvi00g04842, Vitvi13g04620, Vitvi05g00654

Identifier: PWY-5692
Pathway class: Allantoin Degradation
Sub-pathways: allantoin degradation to ureidoglycolate II (ammonia producing)
Evidence in the reference record: experimental
References: PMID 10860551

Summary (from the reference record of this pathway):
As part of the allantoin degradation pathway, allantoate can be converted to S-ureidoglycolate in two routes. In one route (EC 3.5.3.4) the nitrogen is liberated as urea and in the other (EC 3.5.3.9) it is liberated as ammonia (the later route is performed in two steps, via the intermediate a (-)-ureidoglycine). In addition, there are two possible routes from S-ureidoglycolate to glyoxylate: In one route (EC 4.3.2.3) nitrogen is liberated as urea, and the other (EC 3.5.3.19) it is liberated as ammonia. There has been an ongoing debate which of these routes is used by the soy bean plant Glycine max. Early reports found that different cultivars were utilizing different routes [PMID 16664492, 16664133, 16665292, 16666035, 10944160]. Specifically, [PMID 16666035] reported that this plant is the first organism in which the whole pathway proceeds without production of urea, and this pathway is described here. It should be noted that a later study questioned this statement, suggesting that the previous investigations may have been misled by side effects of the enzyme inhibitor used. That study proposed that both cultivars are utilizing the same degradation pathway, in which the route from allantoate to S-ureidoglycolate involves the production of ammonia, while the conversion of S-ureidoglycolate to glyoxylate was carried out by EC 4.3.2.3, resulting in production of urea [PMID 15020640] (see allantoin degradation to glyoxylate III).
